Organism: Olea europaea var. sylvestris
Source: Oeuropaea_sylvestrisCyc enzyme list, placed on PMN pathways by enzyme name (computationally predicted pathway/genome database)

Reactions in order:
1. CMP-3-deoxy-β-D-manno-octulosonate + lipid IVA (E. coli) => α-Kdo-(2→6)-lipid IVA (E. coli) + CMP + H+ (EC 2.4.99.12)
   enzyme: 3-deoxy-D-manno-octulosonic acid transferase, encoded by Oeu039841.2
2. CMP-3-deoxy-β-D-manno-octulosonate + α-Kdo-(2→6)-lipid IVA (E. coli) => α-Kdo-(2->4)-α-Kdo-(2->6)-lipid IVA (E. coli) + CMP + H+ (EC 2.4.99.13)
   enzyme: KDO transferase, encoded by Oeu039841.2

Genes (1): Oeu039841.2

The pathway described above is: Kdo transfer to lipid IVA I

Identifier: KDOSYN-PWY
Pathway class: Kdo Transfer to Lipid IVA
Linked pathways: lipid A disaccharide (E. coli) -> lipid IVA biosynthesis; α-Kdo-(2->4)-α-Kdo-(2->6)-lipid IVA (E. coli) -> (Kdo)2-lipid A biosynthesis (E. coli); CMP-3-deoxy-β-D-manno-octulosonate -> CMP-3-deoxy-D-manno-octulosonate biosynthesis; lipid IVA (E. coli) -> lipid IVA biosynthesis
Evidence in the reference record: experimental
